Organism: Edaphochlamys debaryana. Proteins placed by automatic annotation (unreviewed entries).

Other members. Genes: PLMT (A0A2Z5X877), HYH03_016082 (A0A835XJE9), HYH03_006545 (A0A835Y2F1), HYH03_007912 (A0A835Y7S7)

Pathway: phosphatidylcholine biosynthesis (phospholipid metabolism) in Edaphochlamys debaryana.
